Hopanoid biosynthesis in Terrihabitans soli

Class: Secondary metabolite biosynthesis. Proteins placed by automatic annotation (unreviewed entries).

Other members. Genes: shc (IZ6_27190, A0A6S6QN97)
